A KEGG organism pathway
Organism: Prescottella equi (Prokaryotes > Bacteria > Actinomycetota > Prescottella)
Projected from a reference pathway through KEGG orthologs, so not all of it need apply to this organism.

Reaction sequence 1:
(1) D-Fructose 6-phosphate => D-Glucosamine 6-phosphate. L-Glutamine + D-Fructose 6-phosphate <=> L-Glutamate + D-Glucosamine 6-phosphate (R00768, EC 2.6.1.16). Catalysed by glutamine---fructose-6-phosphate transaminase (isomerizing): glmS (REQ_35360).
(2) D-Glucosamine 6-phosphate <=> alpha-D-Glucosamine 1-phosphate. alpha-D-Glucosamine 1-phosphate <=> D-Glucosamine 6-phosphate (R02060, EC 5.4.2.10). Catalysed by phosphoglucosamine mutase: mrsA (REQ_35400).
(3) alpha-D-Glucosamine 1-phosphate => N-Acetyl-alpha-D-glucosamine 1-phosphate. Acetyl-CoA + alpha-D-Glucosamine 1-phosphate <=> CoA + N-Acetyl-alpha-D-glucosamine 1-phosphate (R05332, EC 2.3.1.157). Catalysed by bifunctional UDP-N-acetylglucosamine pyrophosphorylase / glucosamine-1-phosphate N-acetyltransferase: glmU (REQ_12540).
(4) N-Acetyl-alpha-D-glucosamine 1-phosphate => UDP-N-acetyl-alpha-D-glucosamine. UTP + N-Acetyl-alpha-D-glucosamine 1-phosphate <=> Diphosphate + UDP-N-acetyl-alpha-D-glucosamine (R00416, EC 2.7.7.23). Catalysed by bifunctional UDP-N-acetylglucosamine pyrophosphorylase / glucosamine-1-phosphate N-acetyltransferase: glmU.
(5) UDP-N-acetyl-alpha-D-glucosamine => UDP-N-acetyl-3-(1-carboxyvinyl)-D-glucosamine. Phosphoenolpyruvate + UDP-N-acetyl-alpha-D-glucosamine <=> UDP-N-acetyl-3-(1-carboxyvinyl)-D-glucosamine + Orthophosphate (R00660, EC 2.5.1.7). Catalysed by UDP-N-acetylglucosamine 1-carboxyvinyltransferase: murA (REQ_17650).
(6) UDP-N-acetyl-3-(1-carboxyvinyl)-D-glucosamine => UDP-N-acetylmuramate. UDP-N-acetylmuramate + NAD+ <=> UDP-N-acetyl-3-(1-carboxyvinyl)-D-glucosamine + NADH + H+ (R03191, EC 1.3.1.98). Catalysed by UDP-N-acetylmuramate dehydrogenase: murB (REQ_38030). Alternatively: UDP-N-acetylmuramate + NADP+ <=> UDP-N-acetyl-3-(1-carboxyvinyl)-D-glucosamine + NADPH + H+ (R03192, EC 1.3.1.98). Catalysed by UDP-N-acetylmuramate dehydrogenase: murB.

Reaction sequence 2:
(1) alpha-D-Glucose => alpha-D-Glucose 6-phosphate. ATP + alpha-D-Glucose <=> ADP + alpha-D-Glucose 6-phosphate (R01786, EC 2.7.1.2). Catalysed by glucokinase: REQ_28090, REQ_41200. Alternatively: Polyphosphate + alpha-D-Glucose <=> Polyphosphate + alpha-D-Glucose 6-phosphate (R02189, EC 2.7.1.63). Catalysed by polyphosphate glucokinase: REQ_20280.
(2) alpha-D-Glucose 6-phosphate <=> D-Glucose 1-phosphate. D-Glucose 1-phosphate <=> alpha-D-Glucose 6-phosphate (R00959, EC 5.4.2.2). Catalysed by phosphoglucomutase: pgm (REQ_32340).
(3) D-Glucose 1-phosphate <=> UDP-glucose. UTP + D-Glucose 1-phosphate <=> Diphosphate + UDP-glucose (R00289, EC 2.7.7.9). Catalysed by UTP--glucose-1-phosphate uridylyltransferase: galU (REQ_11740).

Reaction sequence 3:
(1) D-Fructose 6-phosphate <=> D-Mannose 6-phosphate. D-Mannose 6-phosphate <=> D-Fructose 6-phosphate (R00772, EC 5.3.1.8). Catalysed by mannose-6-phosphate isomerase: manA (REQ_33450).
(2) D-Mannose 6-phosphate <=> D-Mannose 1-phosphate (R01818, EC 5.4.2.8). Catalysed by phosphomannomutase: manB (REQ_33470), REQ_34210.
(3) D-Mannose 1-phosphate <=> GDP-mannose. GTP + D-Mannose 1-phosphate <=> Diphosphate + GDP-mannose (R00885, EC 2.7.7.13). Catalysed by mannose-1-phosphate guanylyltransferase: REQ_33670.

Reaction sequence 4:
(1) alpha-D-Galactose => alpha-D-Galactose 1-phosphate. ATP + alpha-D-Galactose <=> ADP + alpha-D-Galactose 1-phosphate (R01092, EC 2.7.1.6). Catalysed by galactokinase: galK (REQ_39880).
(2) alpha-D-Galactose 1-phosphate <=> UDP-alpha-D-galactose. UDP-glucose + alpha-D-Galactose 1-phosphate <=> D-Glucose 1-phosphate + UDP-alpha-D-galactose (R00955, EC 2.7.7.12). Catalysed by UDPglucose--hexose-1-phosphate uridylyltransferase: galT (REQ_39890).

Reaction sequence 5:
(1) UDP-glucose <=> UDP-alpha-D-galactose (R00291, EC 5.1.3.2). Catalysed by UDP-glucose 4-epimerase: REQ_20120, REQ_37690.
(2) UDP-alpha-D-galactose <=> UDP-alpha-D-galactofuranose (R00505, EC 5.4.99.9). Catalysed by UDP-galactopyranose mutase: glf (REQ_01930).

Further reactions:
* UDP-glucose => UDP-glucuronate. UDP-glucose + H2O + 2 NAD+ <=> UDP-glucuronate + 2 NADH + 2 H+ (R00286, EC 1.1.1.22). Catalysed by UDPglucose 6-dehydrogenase: REQ_25580, REQ_40650.
* Chitobiose => N-Acetyl-D-glucosamine. Chitobiose + H2O <=> 2 N-Acetyl-D-glucosamine (R00022, EC 3.2.1.52). Catalysed by beta-N-acetylhexosaminidase: REQ_41100.
* alpha-D-Glucose 6-phosphate <=> beta-D-Fructose 6-phosphate (R02740, EC 5.3.1.9). Catalysed by glucose-6-phosphate isomerase: pgi (REQ_11290).
* alpha-D-Glucose 6-phosphate <=> D-Fructose 6-phosphate (R13199, EC 5.3.1.9). Catalysed by glucose-6-phosphate isomerase: pgi.
* D-Glucose 1-phosphate <=> ADP-glucose. ATP + D-Glucose 1-phosphate <=> Diphosphate + ADP-glucose (R00948, EC 2.7.7.27). Catalysed by glucose-1-phosphate adenylyltransferase: glgC (REQ_14440).
* D-Glucose 1-phosphate => dTDP-glucose. dTTP + D-Glucose 1-phosphate <=> Diphosphate + dTDP-glucose (R02328, EC 2.7.7.24). Catalysed by glucose-1-phosphate thymidylyltransferase: rmlA (REQ_02390).
* UDP-L-arabinose <=> UDP-L-arabinofuranose (R09009, EC 5.4.99.9). Catalysed by UDP-galactopyranose mutase: glf.
* D-Fructose => D-Fructose 6-phosphate. ATP + D-Fructose <=> ADP + D-Fructose 6-phosphate (R00760, EC 2.7.1.4). Catalysed by fructokinase: REQ_09910.

The pathway described above: Amino sugar and nucleotide sugar metabolism - Prescottella equi
KEGG pathway req00520
Class: Metabolism > Glycan biosynthesis and metabolism

Modules complete in this genome:
* UDP-Glc biosynthesis, Glc => UDP-Glc (M00549)
* UDP-Gal biosynthesis, Gal => UDP-Gal (M00554)
* UDP-GlcNAc biosynthesis, prokaryotes, Fru-6P => UDP-GlcNAc (M00909)
* UDP-MurNAc biosynthesis, Fru-6P => UDP-MurNAc (M00995)
* UDP-Galf biosynthesis, UDP-Glc => UDP-Galf (M01004)
* GDP-Man biosynthesis, Fru-6P => GDP-Man (M01000)
